Organism: Homo sapiens
Evidence: text mining, prediction, high-throughput screens or automatic expansion of pathway diagrams; not curated as such by hand

Text-mined or predicted regulation:
IKZF1 (DNA-binding protein Ikaros) induces transcription of [this gene product] [GEREDB; PMID 11310856]
IRF1 (Interferon regulatory factor 1) induces transcription of [this gene product] [ExTRI; PMID 23133314]
SP1 (Transcription factor Sp1) induces transcription of [this gene product] [ExTRI; PMID 23133314]
Transcription factors without a cited paper, each regulates transcription of [this gene product]: CEBPB, EP300, FOS, FOSL2, JUN, JUND, MAFF, MAFK, MAX, MYC [ENCODE-distal]; CTCF [ENCODE-proximal, PAZAR, DoRothEA confidence D]; FOXA1 [ENCODE-distal, PAZAR, DoRothEA confidence D]; GATA3, RUNX1, TFAP2C [PAZAR, DoRothEA confidence D]; MAF [ReMap, DoRothEA confidence D]; RAD21 [ENCODE-proximal]; SPI1 [ARACNe-GTEx, PAZAR, DoRothEA confidence D]

Target: SELL
Identifier: P14151
Protein name: L-selectin